Organism: Natranaeroarchaeum sulfidigenes AArc-S, genome GCF_017094485.1 (Euryarchaeota); 2 of 3 orthologous groups of one pathway present.

- LipA, Lipoate synthase (COG0320; EC 2.8.1.8): AArcS_RS01025 (WP_238478571.1, 310 aa)
  [[Fe-S] cluster scaffold protein carrying a second [4Fe-4S](2+) cluster] + N(6)-octanoyl-L-lysyl-[protein] + 2 oxidized [2Fe-2S]-[ferredoxin] + 2 S-adenosyl-L-methionine + 4 H(+) = [[Fe-S] cluster scaffold protein] + N(6)-[(R)-dihydrolipoyl]-L-lysyl-[protein] + 4 Fe(3+) + 2 hydrogen sulfide + 2 5'-deoxyadenosine + 2 L-methionine + 2 reduced [2Fe-2S]-[ferredoxin]
- LplA, Lipoate-protein ligase A (COG0095; EC 6.3.1.20): AArcS_RS00900 (WP_238478552.1, 232 aa), AArcS_RS11215 (WP_238477507.1, 271 aa)
  L-lysyl-[lipoyl-carrier protein] + (R)-lipoate + ATP = N(6)-[(R)-lipoyl]-L-lysyl-[lipoyl-carrier protein] + AMP + diphosphate + H(+)
Not found in this genome: LipB (COG0321)

Pathway or system: Lipoate biosynthesis.
